Organism: Microbulbifer donghaiensis. Proteins placed by automatic annotation (unreviewed entries).

Sub-pathway: 3-deoxy-D-manno-octulosonate from D-ribulose 5-phosphate
Step 2 of 3: 3-deoxy-8-phosphooctulonate synthase (EC 2.5.1.55). Genes: kdsA (SAMN04487965_3093, A0A1M5G720)
  D-arabinose 5-phosphate + phosphoenolpyruvate + H2O = 3-deoxy-alpha-D-manno-2-octulosonate-8-phosphate + phosphate [RHEA:14053]

Pathway: 3-deoxy-D-manno-octulosonate biosynthesis (carbohydrate biosynthesis) in Microbulbifer donghaiensis.
